Organism: Streptomyces kaniharaensis. Proteins placed by automatic annotation (unreviewed entries).

Sub-pathway: L-glutamate from L-proline
Step 1 of 2: proline dehydrogenase (EC 1.5.5.2). Genes: F7Q99_19930 (A0A6N7KSH5)
  L-proline + a quinone = (S)-1-pyrroline-5-carboxylate + a quinol + H(+) [RHEA:23784]
Step 2 of 2: L-glutamate gamma-semialdehyde dehydrogenase (EC 1.2.1.88). Genes: pruA (F7Q99_09255, A0A6N7KPU9), pruA (F7Q99_19925, A0A6N7KV49)
  L-glutamate 5-semialdehyde + NAD(+) + H2O = L-glutamate + NADH + 2 H(+) [RHEA:30235]

Pathway: L-proline degradation into L-glutamate (amino-acid degradation) in Streptomyces kaniharaensis.
